Organism: Rudanella paleaurantiibacter. Proteins placed by automatic annotation (unreviewed entries).

Sub-pathway: 1,4-dihydroxy-2-naphthoate from chorismate
Step 2 of 7: 2-succinyl-5-enolpyruvyl-6-hydroxy-3-cyclohexene-1-carboxylic-acid synthase (EC 2.2.1.9). Genes: menD (F5984_20895, A0A7J5TWA2)
  isochorismate + 2-oxoglutarate + H(+) = 5-enolpyruvoyl-6-hydroxy-2-succinyl-cyclohex-3-ene-1-carboxylate + CO2 [RHEA:25593]
Step 6 of 7: 1,4-dihydroxy-2-naphthoyl-CoA synthase (EC 4.1.3.36). Genes: menB (F5984_12780, A0A7J5TY37)
  2-succinylbenzoyl-CoA + H(+) = 1,4-dihydroxy-2-naphthoyl-CoA + H2O [RHEA:26562]

Pathway: 1,4-dihydroxy-2-naphthoate biosynthesis (quinol/quinone metabolism) in Rudanella paleaurantiibacter.
